Organism: Nicotiana sylvestris
Source: PlantRegMap

Genes with the motif in their promoter (1095):
LOC104209950, LOC104209953, LOC104209967, LOC104210009, LOC104210075, LOC104210115, LOC104210157, LOC104210188, LOC104210261, LOC104210305, LOC104210337, LOC104210342, LOC104210366, LOC104210497, LOC104210539, LOC104210558, LOC104210573, LOC104210638, LOC104210663, LOC104210821, LOC104210873, LOC104210968, LOC104211000, LOC104211107, LOC104211275,
LOC104211292, LOC104211302, LOC104211303, LOC104211323, LOC104211335, LOC104211353, LOC104211359, LOC104211378, LOC104211379, LOC104211425, LOC104211426, LOC104211428, LOC104211469, LOC104211531, LOC104211555, LOC104211565, LOC104211577, LOC104211601, LOC104211646, LOC104211662, LOC104211672, LOC104211688, LOC104211715, LOC104211720, LOC104211721,
LOC104211732, LOC104211805, LOC104211817, LOC104211849, LOC104211919, LOC104211959, LOC104212095, LOC104212113, LOC104212130, LOC104212149, LOC104212150, LOC104212226, LOC104212246, LOC104212315, LOC104212320, LOC104212340, LOC104212358, LOC104212411, LOC104212424, LOC104212467, LOC104212517, LOC104212535, LOC104212541, LOC104212575, LOC104212735,
LOC104212748, LOC104212750, LOC104212761, LOC104212773, LOC104212847, LOC104212933, LOC104212935, LOC104212944, LOC104212948, LOC104213059, LOC104213091, LOC104213113, LOC104213159, LOC104213206, LOC104213211, LOC104213251, LOC104213265, LOC104213285, LOC104213332, LOC104213353, LOC104213452, LOC104213467, LOC104213468, LOC104213508, LOC104213519,
LOC104213534, LOC104213543, LOC104213582, LOC104213625, LOC104213663, LOC104213697, LOC104213731, LOC104213749, LOC104213759, LOC104213808, LOC104213823, LOC104213848, LOC104214028, LOC104214029, LOC104214033, LOC104214050, LOC104214141, LOC104214222, LOC104214238, LOC104214296, LOC104214368, LOC104214370, LOC104214383, LOC104214392, LOC104214458,
LOC104214465, LOC104214468, LOC104214504, LOC104214518, LOC104214553, LOC104214613, LOC104214614, LOC104214617, LOC104214633, LOC104214643, LOC104214849, LOC104214889, LOC104214940, LOC104214949, LOC104215010, LOC104215068, LOC104215075, LOC104215091, LOC104215159, LOC104215185, LOC104215218, LOC104215253, LOC104215359, LOC104215385, LOC104215433,
LOC104215679, LOC104215691, LOC104215745, LOC104215772, LOC104215789, LOC104215808, LOC104215878, LOC104215913, LOC104216034, LOC104216035, LOC104216036, LOC104216037, LOC104216096, LOC104216097, LOC104216117, LOC104216124, LOC104216125, LOC104216126, LOC104216132, LOC104216213, LOC104216323, LOC104216337, LOC104216347, LOC104216375, LOC104216379,
LOC104216393, LOC104216402, LOC104216415, LOC104216459, LOC104216464, LOC104216550, LOC104216557, LOC104216563, LOC104216642, LOC104216644, LOC104216693, LOC104216706, LOC104216745, LOC104216751, LOC104216788, LOC104216809, LOC104216835, LOC104216854, LOC104216930, LOC104216941, LOC104216943, LOC104216988, LOC104216999, LOC104217055, LOC104217144,
LOC104217145, LOC104217161, LOC104217241, LOC104217400, LOC104217492, LOC104217496, LOC104217517, LOC104217518, LOC104217529, LOC104217562, LOC104217563, LOC104217565, LOC104217585, LOC104217620, LOC104217661, LOC104217668, LOC104217696, LOC104217697, LOC104217712, LOC104217749, LOC104217763, LOC104217827, LOC104217831, LOC104217843, LOC104217872,
LOC104217968, LOC104218083, LOC104218146, LOC104218153, LOC104218174, LOC104218242, LOC104218266, LOC104218276, LOC104218305, LOC104218352, LOC104218365, LOC104218375, LOC104218383, LOC104218388, LOC104218394, LOC104218435, LOC104218498, LOC104218499, LOC104218500, LOC104218594, LOC104218636, LOC104218652, LOC104218654, LOC104218692, LOC104218742,
LOC104218744, LOC104218748, LOC104218791, LOC104218805, LOC104218813, LOC104218922, LOC104218947, LOC104218991, LOC104219076, LOC104219091, LOC104219109, LOC104219110, LOC104219130, LOC104219132, LOC104219169, LOC104219229, LOC104219233, LOC104219250, LOC104219407, LOC104219434, LOC104219446, LOC104219541, LOC104219741, LOC104219802, LOC104219811,
LOC104219820, LOC104219857, LOC104219933, LOC104220015, LOC104220037, LOC104220041, LOC104220056, LOC104220069, LOC104220134, LOC104220186, LOC104220235, LOC104220272, LOC104220340, LOC104220381, LOC104220407, LOC104220414, LOC104220464, LOC104220488, LOC104220510, LOC104220761, LOC104220801, LOC104220836, LOC104220851, LOC104220852, LOC104220932,
LOC104221061, LOC104221124, LOC104221177, LOC104221385, LOC104221398, LOC104221448, LOC104221462, LOC104221518, LOC104221542, LOC104221580, LOC104221703, LOC104221713, LOC104221724, LOC104221743, LOC104221841, LOC104221847, LOC104221892, LOC104221911, LOC104221932, LOC104221979, LOC104222032, LOC104222036, LOC104222150, LOC104222214, LOC104222224,
LOC104222240, LOC104222343, LOC104222344, LOC104222464, LOC104222582, LOC104222687, LOC104222714, LOC104222809, LOC104222852, LOC104222871, LOC104222872, LOC104222887, LOC104222890, LOC104222968, LOC104222999, LOC104223018, LOC104223057, LOC104223073, LOC104223106, LOC104223145, LOC104223186, LOC104223196, LOC104223202, LOC104223212, LOC104223229,
LOC104223263, LOC104223274, LOC104223324, LOC104223326, LOC104223332, LOC104223414, LOC104223450, LOC104223458, LOC104223481, LOC104223482, LOC104223492, LOC104223517, LOC104223534, LOC104223564, LOC104223587, LOC104223588, LOC104223636, LOC104223650, LOC104223665, LOC104223712, LOC104223751, LOC104223756, LOC104223849, LOC104223851, LOC104223886,
LOC104223888, LOC104224021, LOC104224036, LOC104224062, LOC104224225, LOC104224353, LOC104224360, LOC104224372, LOC104224376, LOC104224440, LOC104224522, LOC104224538, LOC104224562, LOC104224608, LOC104224615, LOC104224664, LOC104224726, LOC104224760, LOC104224763, LOC104224773, LOC104224787, LOC104224816, LOC104224837, LOC104224914, LOC104224941,
LOC104224975, LOC104225014, LOC104225015, LOC104225017, LOC104225020, LOC104225050, LOC104225089, LOC104225154, LOC104225269, LOC104225277, LOC104225370, LOC104225486, LOC104225518, LOC104225563, LOC104225726, LOC104225812, LOC104225944, LOC104225949, LOC104225981, LOC104226027, LOC104226039, LOC104226044, LOC104226160, LOC104226203, LOC104226220,
LOC104226240, LOC104226250, LOC104226281, LOC104226302, LOC104226395, LOC104226492, LOC104226517, LOC104226585, LOC104226647, LOC104226664, LOC104226668, LOC104226755, LOC104226784, LOC104226830, LOC104226879, LOC104226903, LOC104226908, LOC104226916, LOC104226987, LOC104227000, LOC104227068, LOC104227130, LOC104227166, LOC104227198, LOC104227231,
LOC104227233, LOC104227272, LOC104227313, LOC104227374, LOC104227396, LOC104227397, LOC104227409, LOC104227445, LOC104227491, LOC104227516, LOC104227526, LOC104227619, LOC104227666, LOC104227682, LOC104227729, LOC104227808, LOC104227821, LOC104227898, LOC104227938, LOC104228059, LOC104228064, LOC104228081, LOC104228093, LOC104228108, LOC104228110,
LOC104228183, LOC104228222, LOC104228246, LOC104228288, LOC104228290, LOC104228311, LOC104228345, LOC104228430, LOC104228452, LOC104228486, LOC104228502, LOC104228547, LOC104228561, LOC104228620, LOC104228631, LOC104228749, LOC104228833, LOC104228900, LOC104228914, LOC104228916, LOC104228986, LOC104229057, LOC104229101, LOC104229119, LOC104229136,
LOC104229188, LOC104229209, LOC104229254, LOC104229323, LOC104229388, LOC104229411, LOC104229422, LOC104229423, LOC104229486, LOC104229531, LOC104229568, LOC104229577, LOC104229601, LOC104229703, LOC104229727, LOC104229732, LOC104229747, LOC104229807, LOC104229833, LOC104229925, LOC104229993, LOC104230010, LOC104230033, LOC104230075, LOC104230091,
LOC104230155, LOC104230161, LOC104230237, LOC104230247, LOC104230251, LOC104230292, LOC104230373, LOC104230404, LOC104230451, LOC104230453, LOC104230480, LOC104230510, LOC104230520, LOC104230525, LOC104230631, LOC104230732, LOC104230761, LOC104230784, LOC104230794, LOC104230827, LOC104230838, LOC104230890, LOC104230895, LOC104230961, LOC104230975,
LOC104231018, LOC104231031, LOC104231043, LOC104231047, LOC104231057, LOC104231059, LOC104231076, LOC104231161, LOC104231166, LOC104231199, LOC104231201, LOC104231216, LOC104231229, LOC104231255, LOC104231257, LOC104231318, LOC104231331, LOC104231334, LOC104231343, LOC104231351, LOC104231410, LOC104231447, LOC104231498, LOC104231539, LOC104231576,
LOC104231625, LOC104231824, LOC104231862, LOC104231881, LOC104231891, LOC104231991, LOC104232056, LOC104232067, LOC104232133, LOC104232170, LOC104232238, LOC104232259, LOC104232263, LOC104232295, LOC104232309, LOC104232312, LOC104232363, LOC104232383, LOC104232386, LOC104232438, LOC104232454, LOC104232479, LOC104232537, LOC104232551, LOC104232687,
LOC104232695, LOC104232750, LOC104232784, LOC104232861, LOC104232950, LOC104232958, LOC104232978, LOC104232996, LOC104233013, LOC104233027, LOC104233033, LOC104233082, LOC104233123, LOC104233189, LOC104233244, LOC104233250, LOC104233251, LOC104233299, LOC104233311, LOC104233349, LOC104233357, LOC104233361, LOC104233362, LOC104233460, LOC104233477,
LOC104233497, LOC104233550, LOC104233569, LOC104233570, LOC104233571, LOC104233572, LOC104233583, LOC104233586, LOC104233601, LOC104233632, LOC104233670, LOC104233685, LOC104233798, LOC104233828, LOC104233855, LOC104233856, LOC104233858, LOC104233893, LOC104233908, LOC104233960, LOC104234035, LOC104234042, LOC104234099, LOC104234150, LOC104234159,
LOC104234269, LOC104234299, LOC104234300, LOC104234322, LOC104234437, LOC104234457, LOC104234575, LOC104234614, LOC104234619, LOC104234667, LOC104234684, LOC104234721, LOC104234735, LOC104234821, LOC104234847, LOC104234867, LOC104234937, LOC104234982, LOC104235024, LOC104235101, LOC104235142, LOC104235143, LOC104235265, LOC104235311, LOC104235312,
LOC104235351, LOC104235412, LOC104235461, LOC104235531, LOC104235570, LOC104235602, LOC104235646, LOC104235673, LOC104235690, LOC104235710, LOC104235735, LOC104235751, LOC104235754, LOC104235755, LOC104235783, LOC104235785, LOC104235796, LOC104235806, LOC104235877, LOC104235900, LOC104235908, LOC104235946, LOC104236050, LOC104236059, LOC104236074,
LOC104236075, LOC104236088, LOC104236128, LOC104236143, LOC104236226, LOC104236236, LOC104236291, LOC104236408, LOC104236415, LOC104236433, LOC104236438, LOC104236442, LOC104236477, LOC104236481, LOC104236491, LOC104236501, LOC104236513, LOC104236542, LOC104236563, LOC104236580, LOC104236622, LOC104236629, LOC104236672, LOC104236705, LOC104236937,
LOC104236987, LOC104236990, LOC104236996, LOC104237005, LOC104237075, LOC104237099, LOC104237153, LOC104237154, LOC104237158, LOC104237165, LOC104237169, LOC104237273, LOC104237284, LOC104237436, LOC104237461, LOC104237472, LOC104237492, LOC104237533, LOC104237629, LOC104237673, LOC104237743, LOC104237781, LOC104237840, LOC104237865, LOC104237872,
LOC104237889, LOC104237904, LOC104237916, LOC104237925, LOC104237942, LOC104237958, LOC104237982, LOC104237984, LOC104238029, LOC104238051, LOC104238061, LOC104238066, LOC104238067, LOC104238071, LOC104238282, LOC104238345, LOC104238393, LOC104238401, LOC104238415, LOC104238417, LOC104238429, LOC104238430, LOC104238490, LOC104238531, LOC104238536,
LOC104238583, LOC104238620, LOC104238642, LOC104238752, LOC104238753, LOC104238761, LOC104238817, LOC104238827, LOC104238859, LOC104238904, LOC104238933, LOC104238954, LOC104238998, LOC104239046, LOC104239079, LOC104239090, LOC104239118, LOC104239119, LOC104239130, LOC104239157, LOC104239237, LOC104239267, LOC104239286, LOC104239348, LOC104239385,
LOC104239408, LOC104239512, LOC104239556, LOC104239624, LOC104239631, LOC104239657, LOC104239767, LOC104239824, LOC104239911, LOC104239958, LOC104239979, LOC104239996, LOC104240006, LOC104240013, LOC104240080, LOC104240177, LOC104240215, LOC104240241, LOC104240263, LOC104240271, LOC104240322, LOC104240433, LOC104240508, LOC104240553, LOC104240598,
LOC104240614, LOC104240633, LOC104240640, LOC104240702, LOC104240725, LOC104240751, LOC104240816, LOC104240828, LOC104240850, LOC104240897, LOC104240900, LOC104240942, LOC104240999, LOC104241003, LOC104241073, LOC104241108, LOC104241135, LOC104241171, LOC104241234, LOC104241241, LOC104241307, LOC104241315, LOC104241357, LOC104241367, LOC104241388,
LOC104241468, LOC104241692, LOC104241701, LOC104241729, LOC104241738, LOC104241762, LOC104241798, LOC104241807, LOC104241857, LOC104241885, LOC104241931, LOC104242044, LOC104242054, LOC104242064, LOC104242106, LOC104242119, LOC104242120, LOC104242141, LOC104242187, LOC104242190, LOC104242281, LOC104242303, LOC104242355, LOC104242414, LOC104242418,
LOC104242441, LOC104242463, LOC104242538, LOC104242541, LOC104242605, LOC104242608, LOC104242641, LOC104242644, LOC104242666, LOC104242696, LOC104242789, LOC104242817, LOC104242846, LOC104242954, LOC104243059, LOC104243060, LOC104243133, LOC104243149, LOC104243201, LOC104243236, LOC104243285, LOC104243311, LOC104243348, LOC104243368, LOC104243389,
LOC104243437, LOC104243507, LOC104243512, LOC104243516, LOC104243602, LOC104243669, LOC104243675, LOC104243762, LOC104243832, LOC104243843, LOC104243870, LOC104243876, LOC104243885, LOC104243904, LOC104244023, LOC104244081, LOC104244264, LOC104244343, LOC104244354, LOC104244375, LOC104244386, LOC104244387, LOC104244406, LOC104244460, LOC104244539,
LOC104244587, LOC104244596, LOC104244653, LOC104244690, LOC104244750, LOC104244755, LOC104244757, LOC104244857, LOC104244894, LOC104244921, LOC104244924, LOC104244927, LOC104244932, LOC104244962, LOC104245029, LOC104245083, LOC104245103, LOC104245131, LOC104245136, LOC104245153, LOC104245209, LOC104245274, LOC104245452, LOC104245481, LOC104245495,
LOC104245572, LOC104245576, LOC104245632, LOC104245661, LOC104245666, LOC104245671, LOC104245734, LOC104245745, LOC104245782, LOC104245790, LOC104245801, LOC104245907, LOC104245942, LOC104245960, LOC104245966, LOC104245982, LOC104245985, LOC104245995, LOC104246003, LOC104246082, LOC104246090, LOC104246098, LOC104246150, LOC104246187, LOC104246195,
LOC104246234, LOC104246247, LOC104246319, LOC104246336, LOC104246388, LOC104246413, LOC104246424, LOC104246485, LOC104246486, LOC104246499, LOC104246507, LOC104246559, LOC104246572, LOC104246580, LOC104246607, LOC104246645, LOC104246684, LOC104246687, LOC104246690, LOC104246733, LOC104246756, LOC104246817, LOC104246836, LOC104246837, LOC104246959,
LOC104247009, LOC104247099, LOC104247131, LOC104247136, LOC104247145, LOC104247260, LOC104247266, LOC104247447, LOC104247482, LOC104247593, LOC104247625, LOC104247651, LOC104247654, LOC104247657, LOC104247682, LOC104247713, LOC104247728, LOC104247818, LOC104247899, LOC104247978, LOC104248025, LOC104248046, LOC104248047, LOC104248061, LOC104248151,
LOC104248194, LOC104248282, LOC104248296, LOC104248353, LOC104248358, LOC104248366, LOC104248417, LOC104248506, LOC104248558, LOC104248578, LOC104248598, LOC104248713, LOC104248717, LOC104248746, LOC104248780, LOC104248809, LOC104248872, LOC104248916, LOC104248931, LOC104248960, LOC104249012, LOC104249017, LOC104249077, LOC104249138, LOC104249155,
LOC104249188, LOC104249191, LOC104249194, LOC104249211, LOC104249223, LOC104249269, LOC104249282, LOC104249347, LOC104249352, LOC104249373, LOC104249374, LOC104249375, LOC104249399, LOC104249425, LOC104249435, LOC104249450, LOC104249552, LOC104249653, LOC104249719, LOC104249804, LOC104249870, LOC104249911, LOC104249914, LOC104249919, LOC104249929,
LOC104249955, LOC104249956, LOC104249965, LOC104249995, LOC104249998, LOC104250087, LOC104250138, LOC104250151, LOC104250152, TRNAE-CUC, TRNAF-GAA, TRNAI-UAU, TRNAK-UUU, TRNAM-CAU, TRNAN-GUU, TRNAP-AGG, TRNAR-CCG, TRNAS-GCU, TRNAT-CGU, TRNAV-UAC

Regulon: LOC104212764 targets
